One subsystem of Gut microbiome atlas model msp_1357, a genome-scale metabolic model of unclassified Clostridiales (metagenomic species pangenome msp_1357): 12 reactions.
The model file names no subsystems; reactions are grouped by the subsystem or pathway that their identifiers have in BiGG, VMH, KEGG or MetaCyc, so a group may be only a fragment of its pathway.

1. ATP:D-ribose 5-phosphotransferase, EC 2.7.1.15
   ATP + D-Ribose → ADP + ribose-5-phosphate  (cytosol)

2. ATP:D-ribose-5-phosphate pyrophosphotransferase, EC 2.7.6.1
   ATP + ribose-5-phosphate → AMP + PRPP  (cytosol)

3. D-Ribose-5-phosphate ketol-isomerase, EC 5.3.1.6
   ribose-5-phosphate ⇌ D-Ribulose5-phosphate  (cytosol)

4. D-Ribulose-5-phosphate 3-epimerase, EC 5.1.3.1
   D-Ribulose5-phosphate ⇌ D-Xylulose5-phosphate  (cytosol)

5. D-Ribose 1,5-phosphomutase, EC 5.4.2.2, 5.4.2.7
   Ribose 1-phosphate ⇌ ribose-5-phosphate  (cytosol)

6. 2-Deoxy-D-ribose-5-phosphate acetaldehyde-lyase, EC 4.1.2.4
   deoxyribose-5-phosphate ⇌ Acetaldehyde + Glyceraldehyde3-phosphate  (cytosol)

7. Sedoheptulose-7-phosphate:D-glyceraldehyde-3-phosphate, EC 2.2.1.1
   Glyceraldehyde3-phosphate + Sedoheptulose7-phosphate → ribose-5-phosphate + D-Xylulose5-phosphate  (cytosol)

8. beta-D-Glucose:NAD+ 1-oxoreductase, EC 1.1.1.47
   NAD + beta-D-Glucose ⇌ NADH + H+ + Gluconolactone  (cytosol)

9. beta-D-Glucose:NADP+ 1-oxoreductase, EC 1.1.1.47
   NADP + beta-D-Glucose ⇌ NADPH + H+ + Gluconolactone  (cytosol)

10. ATP:2-dehydro-3-deoxy-D-gluconate 6-phosphotransferase, EC 2.7.1.45
   ATP + 2-keto-3-deoxygluconate → ADP + 2-Keto-3-deoxy-6-phosphogluconate  (cytosol)

11. D-gluconate:NADP+ oxidoreductase, EC 1.1.1.215
   NADPH + H+ + 2-Dehydro-D-gluconate → NADP + GLCN  (cytosol)

12. glyceraldehyde ferredoxin oxidoreductase, EC 1.2.7.5
   H2O + D-Glyceraldehyde + Oxidizedferredoxin ⇌ H+ + Glycerate + Reducedferredoxin  (cytosol)

Subsystem: Pentose phosphate pathway